# Lipid metabolism > sphingolipid biosynthesis > glycosylinositol phosphorylceramide (GIPC) biosynthesis

Organism: Panicum hallii
Source: MapMan bin assignment (PLAZA 5.0)

Lipid metabolism > sphingolipid biosynthesis > glycosylinositol phosphorylceramide (GIPC) biosynthesis > inositol phosphorylceramide synthase (IPCS) (3):
- Pahal.3G256500
- Pahal.5G089500
- Pahal.3G376000

Lipid metabolism > sphingolipid biosynthesis > glycosylinositol phosphorylceramide (GIPC) biosynthesis > inositol phosphorylceramide glucuronosyltransferase (IPUT1) (1):
Pahal.7G220900

Lipid metabolism > sphingolipid biosynthesis > glycosylinositol phosphorylceramide (GIPC) biosynthesis > GIPC mannosyltransferase (GMT1) (1):
Pahal.4G021900

Lipid metabolism > sphingolipid biosynthesis > glycosylinositol phosphorylceramide (GIPC) biosynthesis > GIPC N-acetylglucosamine transferase (GINT1) (2):
- Pahal.3G198000
- Pahal.9G133100

Identifier: 5.4.14
Parent bin: Lipid metabolism > sphingolipid biosynthesis
Child terms with annotated genes: Lipid metabolism > sphingolipid biosynthesis > glycosylinositol phosphorylceramide (GIPC) biosynthesis > inositol phosphorylceramide synthase (IPCS) (3); Lipid metabolism > sphingolipid biosynthesis > glycosylinositol phosphorylceramide (GIPC) biosynthesis > inositol phosphorylceramide glucuronosyltransferase (IPUT1) (1); Lipid metabolism > sphingolipid biosynthesis > glycosylinositol phosphorylceramide (GIPC) biosynthesis > GIPC mannosyltransferase (GMT1) (1); Lipid metabolism > sphingolipid biosynthesis > glycosylinositol phosphorylceramide (GIPC) biosynthesis > GIPC N-acetylglucosamine transferase (GINT1) (2)
